Organism: Plasmodium falciparum

Inferred computationally, by protein orthology, from the curated human pathway; names of forms and residue numbers follow that pathway's proteins.

Steps in order:

Step 1: Ubiquitination of Emi1 by SCF-beta-TrCP
Inputs: SCF-beta-TrCP:phospho-Emi1 complexes + 3 ubiquitin
Outputs: SCF-associated multiubiquitinated Emi1complexes
Takes place in: cytosol
Catalysed by: SCF-beta-TrCP:phospho-Emi1 complexes, ubiquitin-protein transferase activity (active unit: BTRC:CUL1:SKP1) (EC 6.3.2.19)
Where:
  SCF-beta-TrCP:phospho-Emi1 complexes = complex of Ghost homologue of phospho-Emi1:Cdc20/Cdh1 complexes, BTRC:CUL1:SKP1
  BTRC:CUL1:SKP1 = complex of CUL1 (PF3D7_0629800), SKP1 (PF3D7_1367000), BTRC (PF3D7_0510800)
  ubiquitin = any of Homologues of RPS27A(1-76), Homologues of UBB(77-152), Homologues of UBB(153-228), Homologues of UBC(1-76), Homologues of UBC(77-152), Homologues of UBC(153-228), Homologues of UBC(229-304), Homologues of UBC(305-380), Homologues of UBC(381-456), Homologues of UBC(457-532), Homologues of UBC(533-608), Homologues of UBC(609-684)
  Homologues of RPS27A(1-76) = any of RPS27A(1-76) (PF3D7_1211800), RPS27A(1-76) homologue Q8ID50
  Homologues of UBB(77-152) = any of UBB(77-152) (PF3D7_1211800), UBB(77-152) homologue Q8ID50
  Homologues of UBB(153-228) = any of UBB(153-228) (PF3D7_1211800), UBB(153-228) homologue Q8ID50
  Homologues of UBC(1-76) = any of RPS27A(1-76) (PF3D7_1211800), RPS27A(1-76) homologue Q8ID50, UBC(1-76) (PF3D7_1313000)
  Homologues of UBC(77-152) = any of UBB(77-152) (PF3D7_1211800), UBB(77-152) homologue Q8ID50, UBC(77-152) (PF3D7_1313000)
  Homologues of UBC(153-228) = any of UBB(153-228) (PF3D7_1211800), UBB(153-228) homologue Q8ID50, UBC(153-228) (PF3D7_1313000)
  Homologues of UBC(229-304) = any of UBC(229-304) (PF3D7_1211800), UBC(229-304) homologue Q8ID50, UBC(229-304) (PF3D7_1313000)
  Homologues of UBC(305-380) = any of UBC(305-380) (PF3D7_1211800), UBC(305-380) homologue Q8ID50, UBC(305-380) (PF3D7_1313000)
  Homologues of UBC(381-456) = any of UBC(381-456) (PF3D7_1211800), UBC(381-456) homologue Q8ID50, UBC(381-456) (PF3D7_1313000)
  Homologues of UBC(457-532) = any of UBC(457-532) (PF3D7_1211800), UBC(457-532) homologue Q8ID50, UBC(457-532) (PF3D7_1313000)
  Homologues of UBC(533-608) = any of UBC(533-608) (PF3D7_1211800), UBC(533-608) homologue Q8ID50, UBC(533-608) (PF3D7_1313000)
  Homologues of UBC(609-684) = any of UBC(609-684) (PF3D7_1211800), UBC(609-684) homologue Q8ID50, UBC(609-684) (PF3D7_1313000)
  SCF-associated multiubiquitinated Emi1complexes = complex of SCF-beta-TrCP:phospho-Emi1 complexes, 3 ubiquitin
Evidence (PubMed): 15469984
Followed by: step 2

Step 2: SCF-mediated degradation of Emi1
Inputs: SCF-associated multiubiquitinated Emi1complexes
Outputs: FZR1 (PF3D7_1026400) + BTRC:CUL1:SKP1 + 4 ubiquitin
Takes place in: cytosol
Catalysed by: 26S proteasome, endopeptidase activity
Where:
  26S proteasome = complex of 20S core particle, 19S regulatory particle
  20S core particle = complex of 2 20S CP outer ring, 2 20S CP inner ring
  20S CP outer ring = complex of Q8IAR3, Q8IDG3, Q8IBI3, C6KST3, O77396, Q8IK90, Q8IDG2
  20S CP inner ring = complex of Ghost homologue of PSMB1, Q8IJT1(60-263), Q8IKC9, Q7K6A9, Q8I261, Q8I6T3(44-277), Q8I0U7(35-239)
  19S regulatory particle = complex of 19S RP base, 19S RP lid
  19S RP base = complex of PSMC2:PSMC1:PSMD2, PSMC3:PSMC6, PSMD1 (PF3D7_1466300), ADRM1 (PF3D7_1414000), PSMC4:PSMC5
  PSMC2:PSMC1:PSMD2 = complex of PSMD2 (PF3D7_0205900), PSMC2:PSMC1
  PSMC2:PSMC1 = complex of PSMC2 (PF3D7_1311500), PSMC1 (PF3D7_1008400)
  PSMC3:PSMC6 = complex of PSMC3 (PF3D7_1130400), PSMC6 (PF3D7_1306400)
  PSMC4:PSMC5 = complex of PSMC5 (PF3D7_1248900), PSMC4 (PF3D7_0413600)
  19S RP lid = complex of 19S RP lid particle 2, PSMD8 (PF3D7_0312300)
  19S RP lid particle 2 = complex of 19S RP lid particle 3, 19S RP Lid Module 1
  19S RP lid particle 3 = complex of Ghost homologue of SEM1, Ghost homologue of PSMD3, PSMD6 (PF3D7_1129200)
  19S RP Lid Module 1 = complex of PSMD7:PSMD12:PSMD13:PSMD14, PSMD11 (PF3D7_1402300)
  PSMD7:PSMD12:PSMD13:PSMD14 = complex of PSMD12 (PF3D7_1017900), PSMD13 (PF3D7_1030500), PSMD14 (PF3D7_1368100), PSMD7 (PF3D7_0912900)
Evidence (PubMed): 15469984

Members (36): C6KST3, O77396, PF3D7_0205900, PF3D7_0312300, PF3D7_0413600, PF3D7_0510800, PF3D7_0629800, PF3D7_0912900, PF3D7_1008400, PF3D7_1017900, PF3D7_1026400, PF3D7_1030500, PF3D7_1129200, PF3D7_1130400, PF3D7_1211800, PF3D7_1248900, PF3D7_1306400, PF3D7_1311500, PF3D7_1313000, PF3D7_1367000, PF3D7_1368100, PF3D7_1402300, PF3D7_1414000, PF3D7_1466300, Q7K6A9, Q8I0U7, Q8I261, Q8I6T3, Q8IAR3, Q8IBI3, Q8ID50, Q8IDG2, Q8IDG3, Q8IJT1, Q8IK90, Q8IKC9

Name of the pathway: SCF-beta-TrCP mediated degradation of Emi1
Reactome R-PFA-174113; GO: regulation of mitotic cell cycle phase transition (GO:1901990)

Part of: Regulation of APC/C activators between G1/S and early anaphase

Evidence (PubMed): 12791267